Organism: Micromonospora deserti. Proteins placed by automatic annotation (unreviewed entries).

Sub-pathway: sn-glycerol 3-phosphate from glycerol
Step 1 of 1: glycerol kinase (EC 2.7.1.30). Genes: glpK (C1I99_01700, A0A2W2DBI2), glpK (C1I99_01715, A0A2W2DSB1)
  glycerol + ATP = sn-glycerol 3-phosphate + ADP + H(+) [RHEA:21644]

Pathway: glycerol degradation via glycerol kinase pathway (polyol metabolism) in Micromonospora deserti.
